L-threonine biosynthesis in Streptococcus ferus

Class: Amino-acid biosynthesis. Proteins placed by automatic annotation (unreviewed entries).

Sub-pathway: L-threonine from L-aspartate
Step 1 of 5: aspartate kinase (EC 2.7.2.4). Genes: thrA (NCTC12278_01550, A0A2X3W125)
  L-aspartate + ATP = 4-phospho-L-aspartate + ADP [RHEA:23776]
Step 2 of 5: aspartate-semialdehyde dehydrogenase (EC 1.2.1.11). Genes: asd (NCTC12278_00944, A0A2X3W4A3)
  L-aspartate 4-semialdehyde + phosphate + NADP(+) = 4-phospho-L-aspartate + NADPH + H(+) [RHEA:24284]
Step 3 of 5: homoserine dehydrogenase (EC 1.1.1.3). Genes: hom (NCTC12278_01007, A0A2X3VLZ0)
  L-homoserine + NADP(+) = L-aspartate 4-semialdehyde + NADPH + H(+) [RHEA:15761]
Step 4 of 5: homoserine kinase (EC 2.7.1.39). Genes: thrB (NCTC12278_01006, A0A2X3W4F6)
  L-homoserine + ATP = O-phospho-L-homoserine + ADP + H(+) [RHEA:13985]
